A KEGG organism pathway
Organism: Staphylococcus hyicus (Prokaryotes > Bacteria > Bacilli > Staphylococcus)
Projected from a reference pathway through KEGG orthologs, so not all of it need apply to this organism.
Only part of this genome's gene assignments is listed here.

[Reactions]
UDP-N-acetyl-alpha-D-glucosamine <=> UDP-N-acetyl-D-mannosamine (R00420, EC 5.1.3.14). Catalysed by UDP-N-acetylglucosamine 2-epimerase (non-hydrolysing): mnaA (SHYC_03725).
N-Acetylneuraminate => N-Acetyl-D-mannosamine. N-Acetylneuraminate <=> N-Acetyl-D-mannosamine + Pyruvate (R01811, EC 4.1.3.3). Catalysed by N-acetylneuraminate lyase: nanA (SHYC_02985).
D-Glucose 1-phosphate <=> UDP-glucose. UTP + D-Glucose 1-phosphate <=> Diphosphate + UDP-glucose (R00289, EC 2.7.7.9). Catalysed by UTP--glucose-1-phosphate uridylyltransferase: gtaB (SHYC_02545).
N-Acetyl-alpha-D-glucosamine 1-phosphate => UDP-N-acetyl-alpha-D-glucosamine. UTP + N-Acetyl-alpha-D-glucosamine 1-phosphate <=> Diphosphate + UDP-N-acetyl-alpha-D-glucosamine (R00416, EC 2.7.7.23). Catalysed by bifunctional UDP-N-acetylglucosamine pyrophosphorylase / glucosamine-1-phosphate N-acetyltransferase: glmU (SHYC_11250).

This pathway is O-Antigen nucleotide sugar biosynthesis - Staphylococcus hyicus.
KEGG pathway shu00541
Class: Metabolism > Glycan biosynthesis and metabolism

[Modules complete in this genome]
UDP-ManNAcA biosynthesis, UDP-GlcNAc => UDP-ManNAcA (M01014)
